Methane metabolism in Libanicoccus massiliensis (metagenomic species pangenome msp_1227c)
Subsystem of Gut microbiome atlas model msp_1227c, a genome-scale metabolic model of Libanicoccus massiliensis (metagenomic species pangenome msp_1227c). It holds 4 reactions.
The model file names no subsystems; reactions are grouped by the subsystem or pathway that their identifiers have in BiGG, VMH, KEGG or MetaCyc, so a group may be only a fragment of its pathway.

reaction | equation | compartment | EC | gene rule | PMID
rxn07849 | H2O + Formylmethanofuran ⇌ Formate + Methanofuran | cytosol | 1.2.99.5 | - | -
Formate:NADP+ oxidoreductase | NADP + Formate → NADPH + CO2 | cytosol | 1.2.1.43 | - | -
ATP:D-fructose-6-phosphate 1-phosphotransferase | ATP + D-fructose-6-phosphate → ADP + D-fructose-1,6-bisphosphate | cytosol | 2.7.1.11 | - | -
D-Fructose-1,6-bisphosphate 1-phosphohydrolase | H2O + D-fructose-1,6-bisphosphate → Phosphate + H+ + D-fructose-6-phosphate | cytosol | 3.1.3.11 | - | -